Organism: Miscanthus sinensis
Source: MapMan bin assignment (PLAZA 5.0)

Genes assigned to this bin (1):
- Misin08G058800

MapMan bin: Chromatin organisation > DNA methylation > ROS1-mediated DNA demethylation > ROS1-recruitment complex > transposon-derived factor HDP2
Identifier: 12.5.3.2.5
Parent bin: Chromatin organisation > DNA methylation > ROS1-mediated DNA demethylation > ROS1-recruitment complex
